Iron-sulfur cluster biosynthesis in Tepidimonas charontis

Class: Cofactor biosynthesis. Proteins placed by automatic annotation (unreviewed entries).

Member: cysteine desulfurase (EC 2.8.1.7). Genes: iscS (Tchar_00430, A0A554XJ41)
  (sulfur carrier)-H + L-cysteine = (sulfur carrier)-SH + L-alanine [RHEA:43892]
